Organism: Rattus norvegicus (translated from human by orthology)
Evidence: text mining, prediction, high-throughput screens or automatic expansion of pathway diagrams; not curated as such by hand

Text-mined or predicted regulation:
- Transcription factors without a cited paper, each regulates transcription of [this gene product]: A0A8I5ZMQ8, Egr1, Esr1, Foxa1, Hnf4a, Tfap2c [PAZAR, DoRothEA confidence D]

Target: Cfap100
Identifier: D3ZEI2